# Protein export - Echinicola vietnamensis
KEGG pathway evi03060
Organism: Echinicola vietnamensis (Prokaryotes > Bacteria > Bacteroidota > Echinicola)
Derived from the reference map by orthology, which does not show that the pathway is active here.
Class: Genetic Information Processing > Folding, sorting and degradation

The protein export is the active transport of proteins from the cytoplasm to the exterior of the cell, or to the periplasmic compartment in Gram-negative bacteria. The sec dependent pathway is the general protein export system that transports newly synthesized proteins into or across the cell membrane. The translocation channel is formed from a conserved trimeric membrane protein complex, called the Sec61/SecY complex. The twin-arginine translocation (Tat) pathway is another protein transport system that transports folded proteins in bacteria, archaea, and chloroplasts. Many Tat systems comprise three functionally different membrane proteins, TatA, TatB, and TatC, but TatA and TatE seem to have overlapping functions, with TatA having by far the more important role.

## Genes
  Echvi_0235: preprotein translocase, SecY subunit [K03076]
  Echvi_0268: preprotein translocase, SecE subunit [K03073]
  Echvi_2372: protein translocase, SecG subunit [K03075]
  Echvi_1116: protein-export membrane protein, SecD/SecF family [K12257]
  Echvi_1760: preprotein translocase, YajC subunit [K03210]
  Echvi_2399: membrane protein insertase, YidC/Oxa1 family, N-terminal domain protein [K03217]
  Echvi_1429: preprotein translocase subunit SecA (ATPase, RNA helicase) [K03070; EC 7.4.2.8]
  Echvi_3834: signal recognition particle protein [K03106; EC 3.6.5.4]
  Echvi_2501: Bacterial signal recognition particle RNA [K01983]
  Echvi_0573: signal recognition particle-docking protein FtsY [K03110]
  Echvi_4077: twin arginine-targeting protein translocase, TatA/E family [K03116]
  Echvi_1187: twin arginine targeting protein translocase subunit TatC [K03118]
  Echvi_2394: signal peptidase I [K03100; EC 3.4.21.89]
  Echvi_0912: lipoprotein signal peptidase [K03101; EC 3.4.23.36]
